One subsystem of EMBL GEMs Deferrisoma camini S3R1, a genome-scale metabolic model of Deferrisoma camini S3R1: 6 reactions and 6 genes.
The model file names no subsystems; reactions are grouped by the subsystem or pathway that their identifiers have in BiGG, VMH, KEGG or MetaCyc, so a group may be only a fragment of its pathway.

reaction | equation | compartment | EC | gene rule | PMID
Acetyl CoA C acyltransferase  decanoyl CoA | Acetyl-CoA + Decanoyl CoA <-> 3-Oxododecanoyl-CoA + CoA | cytosol | 2.3.1.16 | WP_025321818.1 | -
Acetyl CoA C acyltransferase  dodecanoyl CoA | Acetyl-CoA + Dodecanoyl CoA n C120CoA <-> 3-Oxotetradecanoyl-CoA + CoA | cytosol | - | WP_025321818.1 | -
Acyl CoA dehydrogenase  2 methylbutnoyl CoA | O2 + 2 2-Methylbutanoyl-CoA -> 2 H2O + 2 Trans-2-Methylbut-2-enoyl-CoA | cytosol | 1.3.99.2 | WP_025321162.1 or WP_025321817.1 | -
Acyl CoA dehydrogenase  decanoyl CoA | NAD+ + Decanoyl CoA <-> Trans-Dec-2-enoyl-CoA + H+ + NADH | cytosol | 1.1.1, 1.3.99.3 | WP_025324192.1 or WP_025324201.1 | -
Acyl CoA dehydrogenase  dodecanoyl CoA | NAD+ + Dodecanoyl CoA n C120CoA <-> H+ + NADH + Trans Dodec 2 enoyl CoA | cytosol | - | WP_025324192.1 or WP_025324201.1 | -
3 hydroxyacyl CoA dehydrogenase | NAD+ + 3-Hydroxy-2-methylpropanoate -> H+ + NADH + S Methylmalonate semialdehyde | cytosol | - | WP_025321819.1 | -

Subsystem: Lipids